Secondary metabolism > terpenoids > carotenoid biosynthesis > apocarotenoids > class-CCD4 carotenoid cleavage dioxygenase
Cucumis sativus, MapMan bin assignment (MapMan store resource 536)

Identifier: 9.1.6.3.2
Parent bin: Secondary metabolism > terpenoids > carotenoid biosynthesis > apocarotenoids

Genes assigned to this bin (1):
- csav3_4g007180
